Polypeptide chain elongation in Coraliomargarita sinensis

Class: Protein biosynthesis. Proteins placed by automatic annotation (unreviewed entries).

Other members. Genes: efp (DDZ13_12710, A0A317ZIS1)
